Organism: Physcomitrium patens
Source: MapMan bin assignment (MapMan 3, cosmoss V1.6)

Genes assigned to this bin (5):
Pp1s109_238V6.1 Pp1s109_238V6.2 Pp1s33_206V6.1 Pp1s33_206V6.2 Pp1s33_206V6.3

MapMan bin: lipid metabolism > FA synthesis and FA elongation > ACP oxoacyl reductase
Identifier: 11.1.4
Parent bin: lipid metabolism > FA synthesis and FA elongation
